Regulon: Carubv10005248m.g targets
Species: Capsella rubella
Database: PlantRegMap
Method: promoter motif matches that lie in conserved elements or pass the FunTFBS conservation filter

Targets with a functional binding site (FunTFBS) (228):
Carubv10000236m.g, Carubv10000253m.g, Carubv10000388m.g, Carubv10000875m.g, Carubv10001027m.g, Carubv10001198m.g, Carubv10001681m.g, Carubv10001723m.g, Carubv10002166m.g, Carubv10002287m.g, Carubv10002362m.g, Carubv10002388m.g, Carubv10002547m.g, Carubv10002965m.g, Carubv10003128m.g, Carubv10003138m.g, Carubv10003254m.g, Carubv10003280m.g, Carubv10003419m.g, Carubv10003509m.g, Carubv10003522m.g, Carubv10003583m.g, Carubv10003999m.g, Carubv10004000m.g, Carubv10004057m.g,
Carubv10004092m.g, Carubv10004123m.g, Carubv10004230m.g, Carubv10004419m.g, Carubv10004477m.g, Carubv10004481m.g, Carubv10004655m.g, Carubv10004739m.g, Carubv10004770m.g, Carubv10004808m.g, Carubv10004866m.g, Carubv10004921m.g, Carubv10004947m.g, Carubv10005033m.g, Carubv10005083m.g, Carubv10005095m.g, Carubv10005148m.g, Carubv10005235m.g, Carubv10005241m.g, Carubv10005272m.g, Carubv10005362m.g, Carubv10005460m.g, Carubv10005631m.g, Carubv10005885m.g, Carubv10005904m.g,
Carubv10005979m.g, Carubv10006092m.g, Carubv10006208m.g, Carubv10006422m.g, Carubv10006765m.g, Carubv10007090m.g, Carubv10007341m.g, Carubv10007636m.g, Carubv10007801m.g, Carubv10008363m.g, Carubv10008551m.g, Carubv10008734m.g, Carubv10008738m.g, Carubv10008763m.g, Carubv10008850m.g, Carubv10008908m.g, Carubv10008948m.g, Carubv10009131m.g, Carubv10009183m.g, Carubv10009218m.g, Carubv10009282m.g, Carubv10009378m.g, Carubv10009382m.g, Carubv10009431m.g, Carubv10009536m.g,
Carubv10009671m.g, Carubv10009676m.g, Carubv10009734m.g, Carubv10009757m.g, Carubv10009891m.g, Carubv10009928m.g, Carubv10009998m.g, Carubv10010297m.g, Carubv10010322m.g, Carubv10010543m.g, Carubv10010945m.g, Carubv10011102m.g, Carubv10011110m.g, Carubv10011127m.g, Carubv10011223m.g, Carubv10011347m.g, Carubv10011417m.g, Carubv10011574m.g, Carubv10011733m.g, Carubv10011849m.g, Carubv10011941m.g, Carubv10011968m.g, Carubv10012347m.g, Carubv10012387m.g, Carubv10013006m.g,
Carubv10013073m.g, Carubv10013210m.g, Carubv10013284m.g, Carubv10013312m.g, Carubv10013565m.g, Carubv10013690m.g, Carubv10013721m.g, Carubv10013727m.g, Carubv10013754m.g, Carubv10013807m.g, Carubv10013850m.g, Carubv10013994m.g, Carubv10014066m.g, Carubv10014076m.g, Carubv10014115m.g, Carubv10014289m.g, Carubv10014390m.g, Carubv10014487m.g, Carubv10014488m.g, Carubv10014581m.g, Carubv10014692m.g, Carubv10014873m.g, Carubv10014974m.g, Carubv10015104m.g, Carubv10015112m.g,
Carubv10015149m.g, Carubv10015288m.g, Carubv10015321m.g, Carubv10015328m.g, Carubv10015363m.g, Carubv10015407m.g, Carubv10015456m.g, Carubv10015501m.g, Carubv10015734m.g, Carubv10015852m.g, Carubv10015905m.g, Carubv10015962m.g, Carubv10016148m.g, Carubv10016932m.g, Carubv10017035m.g, Carubv10017178m.g, Carubv10017286m.g, Carubv10017354m.g, Carubv10017447m.g, Carubv10017472m.g, Carubv10017542m.g, Carubv10017590m.g, Carubv10017705m.g, Carubv10017729m.g, Carubv10017829m.g,
Carubv10017881m.g, Carubv10017909m.g, Carubv10017946m.g, Carubv10018067m.g, Carubv10018095m.g, Carubv10018227m.g, Carubv10018311m.g, Carubv10018356m.g, Carubv10018719m.g, Carubv10019035m.g, Carubv10019093m.g, Carubv10019339m.g, Carubv10019533m.g, Carubv10019590m.g, Carubv10019973m.g, Carubv10020006m.g, Carubv10020012m.g, Carubv10020185m.g, Carubv10020309m.g, Carubv10020354m.g, Carubv10020391m.g, Carubv10020432m.g, Carubv10020458m.g, Carubv10020539m.g, Carubv10020546m.g,
Carubv10020581m.g, Carubv10020679m.g, Carubv10020687m.g, Carubv10021035m.g, Carubv10021049m.g, Carubv10021186m.g, Carubv10021340m.g, Carubv10021515m.g, Carubv10021700m.g, Carubv10021883m.g, Carubv10021935m.g, Carubv10021957m.g, Carubv10022021m.g, Carubv10022466m.g, Carubv10022532m.g, Carubv10022537m.g, Carubv10022559m.g, Carubv10022813m.g, Carubv10022911m.g, Carubv10022942m.g, Carubv10023243m.g, Carubv10023558m.g, Carubv10023683m.g, Carubv10023919m.g, Carubv10024066m.g,
Carubv10024332m.g, Carubv10024463m.g, Carubv10024477m.g, Carubv10024739m.g, Carubv10024833m.g, Carubv10025118m.g, Carubv10025423m.g, Carubv10025749m.g, Carubv10025771m.g, Carubv10025772m.g, Carubv10025784m.g, Carubv10025856m.g, Carubv10026078m.g, Carubv10026172m.g, Carubv10026360m.g, Carubv10026381m.g, Carubv10026452m.g, Carubv10026657m.g, Carubv10026953m.g, Carubv10027097m.g, Carubv10027185m.g, Carubv10027290m.g, Carubv10027369m.g, Carubv10027652m.g, Carubv10027857m.g,
Carubv10028119m.g, Carubv10028222m.g, Carubv10028529m.g

Targets with a motif in a conserved element (324):
Carubv10000054m.g, Carubv10000133m.g, Carubv10000342m.g, Carubv10000364m.g, Carubv10000506m.g, Carubv10000698m.g, Carubv10000786m.g, Carubv10000847m.g, Carubv10000940m.g, Carubv10001017m.g, Carubv10001101m.g, Carubv10001137m.g, Carubv10001147m.g, Carubv10001355m.g, Carubv10001397m.g, Carubv10001463m.g, Carubv10001560m.g, Carubv10001711m.g, Carubv10001718m.g, Carubv10001746m.g, Carubv10001758m.g, Carubv10001854m.g, Carubv10001885m.g, Carubv10001899m.g, Carubv10001996m.g,
Carubv10002025m.g, Carubv10002140m.g, Carubv10002249m.g, Carubv10002258m.g, Carubv10002309m.g, Carubv10002336m.g, Carubv10002373m.g, Carubv10002584m.g, Carubv10002864m.g, Carubv10003008m.g, Carubv10003045m.g, Carubv10003111m.g, Carubv10003148m.g, Carubv10003159m.g, Carubv10003242m.g, Carubv10003262m.g, Carubv10003322m.g, Carubv10003391m.g, Carubv10003430m.g, Carubv10003443m.g, Carubv10003474m.g, Carubv10003651m.g, Carubv10004035m.g, Carubv10004364m.g, Carubv10004393m.g,
Carubv10004523m.g, Carubv10004639m.g, Carubv10005137m.g, Carubv10005257m.g, Carubv10005353m.g, Carubv10005571m.g, Carubv10005616m.g, Carubv10005838m.g, Carubv10005924m.g, Carubv10006013m.g, Carubv10006027m.g, Carubv10006353m.g, Carubv10006355m.g, Carubv10006414m.g, Carubv10006420m.g, Carubv10006598m.g, Carubv10006934m.g, Carubv10006996m.g, Carubv10007168m.g, Carubv10007188m.g, Carubv10007289m.g, Carubv10007640m.g, Carubv10008142m.g, Carubv10008159m.g, Carubv10008212m.g,
Carubv10008296m.g, Carubv10008381m.g, Carubv10008479m.g, Carubv10008487m.g, Carubv10008638m.g, Carubv10008786m.g, Carubv10008903m.g, Carubv10008920m.g, Carubv10009017m.g, Carubv10009227m.g, Carubv10009265m.g, Carubv10009414m.g, Carubv10009458m.g, Carubv10009585m.g, Carubv10009617m.g, Carubv10009668m.g, Carubv10009744m.g, Carubv10009943m.g, Carubv10010078m.g, Carubv10010113m.g, Carubv10010123m.g, Carubv10010269m.g, Carubv10010280m.g, Carubv10010351m.g, Carubv10010355m.g,
Carubv10010610m.g, Carubv10010689m.g, Carubv10010880m.g, Carubv10010893m.g, Carubv10010931m.g, Carubv10011375m.g, Carubv10011394m.g, Carubv10011555m.g, Carubv10011564m.g, Carubv10011620m.g, Carubv10011740m.g, Carubv10011780m.g, Carubv10011903m.g, Carubv10011907m.g, Carubv10011938m.g, Carubv10012073m.g, Carubv10012335m.g, Carubv10012363m.g, Carubv10012389m.g, Carubv10012524m.g, Carubv10012555m.g, Carubv10012726m.g, Carubv10012831m.g, Carubv10012837m.g, Carubv10012869m.g,
Carubv10012900m.g, Carubv10012910m.g, Carubv10012929m.g, Carubv10012971m.g, Carubv10013048m.g, Carubv10013061m.g, Carubv10013074m.g, Carubv10013173m.g, Carubv10013181m.g, Carubv10013213m.g, Carubv10013229m.g, Carubv10013257m.g, Carubv10013340m.g, Carubv10013622m.g, Carubv10013625m.g, Carubv10013645m.g, Carubv10013753m.g, Carubv10013771m.g, Carubv10013776m.g, Carubv10013806m.g, Carubv10013853m.g, Carubv10013908m.g, Carubv10014051m.g, Carubv10014061m.g, Carubv10014145m.g,
Carubv10014236m.g, Carubv10014391m.g, Carubv10014435m.g, Carubv10014589m.g, Carubv10014601m.g, Carubv10014655m.g, Carubv10014751m.g, Carubv10014789m.g, Carubv10014819m.g, Carubv10014915m.g, Carubv10014932m.g, Carubv10014962m.g, Carubv10015045m.g, Carubv10015059m.g, Carubv10015088m.g, Carubv10015168m.g, Carubv10015245m.g, Carubv10015336m.g, Carubv10015513m.g, Carubv10015519m.g, Carubv10015521m.g, Carubv10015848m.g, Carubv10015856m.g, Carubv10015880m.g, Carubv10015934m.g,
Carubv10016192m.g, Carubv10016338m.g, Carubv10016395m.g, Carubv10016419m.g, Carubv10016422m.g, Carubv10016601m.g, Carubv10016642m.g, Carubv10016654m.g, Carubv10016691m.g, Carubv10016763m.g, Carubv10016793m.g, Carubv10016805m.g, Carubv10016808m.g, Carubv10016826m.g, Carubv10016913m.g, Carubv10017083m.g, Carubv10017114m.g, Carubv10017355m.g, Carubv10017394m.g, Carubv10017396m.g, Carubv10017424m.g, Carubv10017489m.g, Carubv10017624m.g, Carubv10017638m.g, Carubv10017723m.g,
Carubv10017732m.g, Carubv10017793m.g, Carubv10017902m.g, Carubv10017955m.g, Carubv10018028m.g, Carubv10018101m.g, Carubv10018117m.g, Carubv10018204m.g, Carubv10018255m.g, Carubv10018353m.g, Carubv10018512m.g, Carubv10018606m.g, Carubv10018735m.g, Carubv10018773m.g, Carubv10018823m.g, Carubv10018918m.g, Carubv10018970m.g, Carubv10019042m.g, Carubv10019496m.g, Carubv10019571m.g, Carubv10019736m.g, Carubv10019907m.g, Carubv10019962m.g, Carubv10019982m.g, Carubv10020190m.g,
Carubv10020284m.g, Carubv10020345m.g, Carubv10020464m.g, Carubv10020503m.g, Carubv10020657m.g, Carubv10020658m.g, Carubv10020674m.g, Carubv10020820m.g, Carubv10020842m.g, Carubv10020855m.g, Carubv10021075m.g, Carubv10021178m.g, Carubv10021228m.g, Carubv10021448m.g, Carubv10021483m.g, Carubv10021596m.g, Carubv10021734m.g, Carubv10021786m.g, Carubv10021944m.g, Carubv10022178m.g, Carubv10022246m.g, Carubv10022264m.g, Carubv10022293m.g, Carubv10022306m.g, Carubv10022317m.g,
Carubv10022320m.g, Carubv10022336m.g, Carubv10022408m.g, Carubv10022423m.g, Carubv10022459m.g, Carubv10022499m.g, Carubv10022575m.g, Carubv10022633m.g, Carubv10022661m.g, Carubv10022663m.g, Carubv10022675m.g, Carubv10022686m.g, Carubv10022831m.g, Carubv10022877m.g, Carubv10023020m.g, Carubv10023027m.g, Carubv10023085m.g, Carubv10023125m.g, Carubv10023206m.g, Carubv10023215m.g, Carubv10023257m.g, Carubv10023439m.g, Carubv10023665m.g, Carubv10023974m.g, Carubv10023985m.g,
Carubv10023986m.g, Carubv10023987m.g, Carubv10024084m.g, Carubv10024140m.g, Carubv10024191m.g, Carubv10024323m.g, Carubv10024545m.g, Carubv10024641m.g, Carubv10024921m.g, Carubv10024934m.g, Carubv10025139m.g, Carubv10025169m.g, Carubv10025229m.g, Carubv10025263m.g, Carubv10025353m.g, Carubv10025703m.g, Carubv10025723m.g, Carubv10025755m.g, Carubv10025785m.g, Carubv10025873m.g, Carubv10025917m.g, Carubv10025976m.g, Carubv10026035m.g, Carubv10026101m.g, Carubv10026130m.g,
Carubv10026207m.g, Carubv10026233m.g, Carubv10026747m.g, Carubv10026882m.g, Carubv10026910m.g, Carubv10026922m.g, Carubv10026940m.g, Carubv10027001m.g, Carubv10027065m.g, Carubv10027069m.g, Carubv10027099m.g, Carubv10027124m.g, Carubv10027195m.g, Carubv10027197m.g, Carubv10027319m.g, Carubv10027553m.g, Carubv10027570m.g, Carubv10027762m.g, Carubv10027965m.g, Carubv10027976m.g, Carubv10028020m.g, Carubv10028028m.g, Carubv10028283m.g, Carubv10028528m.g
